Haecon_GEMv03_fromWorm (haecon-GEM): Formation and hydrolysis of cholesterol esters
Organism: Haemonchus contortus
179 reactions and 2 genes.

1. MAR03537
   cholesterol-ester plasma pool → 0.0001 cholesterol-ester-10,13,16,19-docosa + 0.0001 cholesterol-ester-10,13,16-docosa + 0.0001 cholesterol-ester-10-hepta + 0.0001 cholesterol-ester-11,14,17-eico + 0.0001 cholesterol-ester-11,14-eicosa + 0.0001 cholesterol-ester-11-docose + 0.0001 cholesterol-ester-11-eico + 0.0001 cholesterol-ester-12,15,18,21-tetracosa + 0.0001 cholesterol-ester-13,16,19-doco + 0.0001 cholesterol-ester-13,16-docosa + 0.0001 cholesterol-ester-13-docose + 0.0001 cholesterol-ester-13-eicose + 0.0001 cholesterol-ester-13-octade + 0.0001 cholesterol-ester-15-tetra + 0.0041 cholesterol-ester-4,7,10,13,16,19-doco + 0.0001 cholesterol-ester-4,7,10,13,16-docosa + 0.0071 cholesterol-ester-5,8,11,14,17-eico + 0.0001 cholesterol-ester-5,8,11-eico + 0.0001 cholesterol-ester-5-tetra + 0.0001 cholesterol-ester-6,9,12,15,18,21-tetra + 0.0001 cholesterol-ester-6,9,12,15,18-tetraco + 0.0001 cholesterol-ester-6,9,12,15-octa + 0.0001 cholesterol-ester-6,9-octa + 0.0001 cholesterol-ester-7,10,13,16,19-docosa + 0.0001 cholesterol-ester-7,10,13,16-docosa + 0.0406 cholesterol-ester-7-hexa + 0.0001 cholesterol-ester-7-octade + 0.0001 cholesterol-ester-7-tetrade + 0.0001 cholesterol-ester-8,11,14,17-eico + 0.0001 cholesterol-ester-8,11-eico + 0.0001 cholesterol-ester-9,12,15,18,21-tetra + 0.0001 cholesterol-ester-9,12,15,18-tetraco + 0.0001 cholesterol-ester-9-eicose + 0.0001 cholesterol-ester-9-heptade + 0.0001 cholesterol-ester-9-octa + 0.0001 cholesterol-ester-9-tetrade + 0.0518 cholesterol-ester-arach + 0.0001 cholesterol-ester-cis-vac + 0.005 cholesterol-ester-dihomo-gamma + 0.0001 cholesterol-ester-docosa + 0.0001 cholesterol-ester-eico + 0.0001 cholesterol-ester-gamma-lin + 0.0001 cholesterol-ester-heneico + 0.0001 cholesterol-ester-hepta + 0.0001 cholesterol-ester-hexacosa + 0.0001 cholesterol-ester-hexecose + 0.0001 cholesterol-ester-laur + 0.5254 cholesterol-ester-lin + 0.0061 cholesterol-ester-linolen + 0.0081 cholesterol-ester-myrist + 0.0001 cholesterol-ester-nanode + 0.1958 cholesterol-ester-ol + 0.138 cholesterol-ester-palm + 0.0001 cholesterol-ester-palmn + 0.0001 cholesterol-ester-penta + 0.0132 cholesterol-ester-stea + 0.0001 cholesterol-ester-tetraco + 0.0001 cholesterol-ester-trico + 0.0001 cholesterol-ester-tridec  (lysosome)

2. Steryl-ester acylhydrolase (MAR03584), EC 3.1.1.13
   cholesterol-ester-10,13,16,19-docosa + H2O → 10,13,16,19-docosatetraenoic acid + cholesterol + H+  (lysosome)
   Genes: V3C99_014168

3. Steryl-ester acylhydrolase (MAR03596), EC 3.1.1.13
   cholesterol-ester-10,13,16-docosa + H2O → 10,13,16-docosatriynoic acid + cholesterol + H+  (lysosome)
   Genes: V3C99_014168

4. Steryl-ester acylhydrolase (MAR03549), EC 3.1.1.13
   cholesterol-ester-10-hepta + H2O → (10Z)-heptadecenoic acid + cholesterol + H+  (lysosome)
   Genes: V3C99_014168

5. Steryl-ester acylhydrolase (MAR03582), EC 3.1.1.13
   cholesterol-ester-11,14,17-eico + H2O → (11Z,14Z,17Z)-eicosatrienoic acid + cholesterol + H+  (lysosome)
   Genes: V3C99_014168

6. Steryl-ester acylhydrolase (MAR03594), EC 3.1.1.13
   cholesterol-ester-11,14-eicosa + H2O → (11Z,14Z)-eicosadienoic acid + cholesterol + H+  (lysosome)
   Genes: V3C99_014168

7. Steryl-ester acylhydrolase (MAR03568), EC 3.1.1.13
   cholesterol-ester-11-docose + H2O → cholesterol + cis-cetoleic acid + H+  (lysosome)
   Genes: V3C99_014168

8. Steryl-ester acylhydrolase (MAR03561), EC 3.1.1.13
   cholesterol-ester-11-eico + H2O → cholesterol + cis-gondoic acid + H+  (lysosome)
   Genes: V3C99_014168

9. Steryl-ester acylhydrolase (MAR03585), EC 3.1.1.13
   cholesterol-ester-12,15,18,21-tetracosa + H2O → 12,15,18,21-tetracosatetraenoic acid + cholesterol + H+  (lysosome)
   Genes: V3C99_014168

10. Steryl-ester acylhydrolase (MAR03583), EC 3.1.1.13
   cholesterol-ester-13,16,19-doco + H2O → 13,16,19-docosatrienoic acid + cholesterol + H+  (lysosome)
   Genes: V3C99_014168

11. Steryl-ester acylhydrolase (MAR03595), EC 3.1.1.13
   cholesterol-ester-13,16-docosa + H2O → (13Z,16Z)-docosadienoic acid + cholesterol + H+  (lysosome)
   Genes: V3C99_014168

12. Steryl-ester acylhydrolase (MAR03567), EC 3.1.1.13
   cholesterol-ester-13-docose + H2O → cholesterol + cis-erucic acid + H+  (lysosome)
   Genes: V3C99_014168

13. Steryl-ester acylhydrolase (MAR03560), EC 3.1.1.13
   cholesterol-ester-13-eicose + H2O → (13Z)-eicosenoic acid + cholesterol + H+  (lysosome)
   Genes: V3C99_014168

14. Steryl-ester acylhydrolase (MAR03553), EC 3.1.1.13
   cholesterol-ester-13-octade + H2O → (13Z)-octadecenoic acid + cholesterol + H+  (lysosome)
   Genes: V3C99_014168

15. Steryl-ester acylhydrolase (MAR03571), EC 3.1.1.13
   cholesterol-ester-15-tetra + H2O → cholesterol + H+ + nervonic acid  (lysosome)
   Genes: V3C99_014168

16. Steryl-ester acylhydrolase (MAR03581), EC 3.1.1.13
   cholesterol-ester-4,7,10,13,16,19-doco + H2O → cholesterol + DHA + H+  (lysosome)
   Genes: V3C99_014168

17. Steryl-ester acylhydrolase (MAR03593), EC 3.1.1.13
   cholesterol-ester-4,7,10,13,16-docosa + H2O → (4Z,7Z,10Z,13Z,16Z)-DPA + cholesterol + H+  (lysosome)
   Genes: V3C99_014168

18. Steryl-ester acylhydrolase (MAR03577), EC 3.1.1.13
   cholesterol-ester-5,8,11,14,17-eico + H2O → cholesterol + EPA + H+  (lysosome)
   Genes: V3C99_014168

19. Steryl-ester acylhydrolase (MAR03564), EC 3.1.1.13
   cholesterol-ester-5,8,11-eico + H2O → cholesterol + H+ + mead acid  (lysosome)
   Genes: V3C99_014168

20. Steryl-ester acylhydrolase (MAR03543), EC 3.1.1.13
   cholesterol-ester-5-tetra + H2O → cholesterol + H+ + physeteric acid  (lysosome)
   Genes: V3C99_014168

21. Steryl-ester acylhydrolase (MAR03580), EC 3.1.1.13
   cholesterol-ester-6,9,12,15,18,21-tetra + H2O → (6Z,9Z,12Z,15Z,18Z,21Z)-THA + cholesterol + H+  (lysosome)
   Genes: V3C99_014168

22. Steryl-ester acylhydrolase (MAR03592), EC 3.1.1.13
   cholesterol-ester-6,9,12,15,18-tetraco + H2O → (6Z,9Z,12Z,15Z,18Z)-TPA + cholesterol + H+  (lysosome)
   Genes: V3C99_014168

23. Steryl-ester acylhydrolase (MAR03575), EC 3.1.1.13
   cholesterol-ester-6,9,12,15-octa + H2O → cholesterol + H+ + stearidonic acid  (lysosome)
   Genes: V3C99_014168

24. Steryl-ester acylhydrolase (MAR03557), EC 3.1.1.13
   cholesterol-ester-6,9-octa + H2O → (6Z,9Z)-octadecadienoic acid + cholesterol + H+  (lysosome)
   Genes: V3C99_014168

25. Steryl-ester acylhydrolase (MAR03578), EC 3.1.1.13
   cholesterol-ester-7,10,13,16,19-docosa + H2O → cholesterol + DPA + H+  (lysosome)
   Genes: V3C99_014168

26. Steryl-ester acylhydrolase (MAR03590), EC 3.1.1.13
   cholesterol-ester-7,10,13,16-docosa + H2O → adrenic acid + cholesterol + H+  (lysosome)
   Genes: V3C99_014168

27. Steryl-ester acylhydrolase (MAR03546), EC 3.1.1.13
   cholesterol-ester-7-hexa + H2O → 7-palmitoleic acid + cholesterol + H+  (lysosome)
   Genes: V3C99_014168

28. Steryl-ester acylhydrolase (MAR03556), EC 3.1.1.13
   cholesterol-ester-7-octade + H2O → (7Z)-octadecenoic acid + cholesterol + H+  (lysosome)
   Genes: V3C99_014168

29. Steryl-ester acylhydrolase (MAR03542), EC 3.1.1.13
   cholesterol-ester-7-tetrade + H2O → (7Z)-tetradecenoic acid + cholesterol + H+  (lysosome)
   Genes: V3C99_014168

30. Steryl-ester acylhydrolase (MAR03576), EC 3.1.1.13
   cholesterol-ester-8,11,14,17-eico + H2O → cholesterol + H+ + omega-3-arachidonic acid  (lysosome)
   Genes: V3C99_014168

31. Steryl-ester acylhydrolase (MAR03563), EC 3.1.1.13
   cholesterol-ester-8,11-eico + H2O → 8,11-eicosadienoic acid + cholesterol + H+  (lysosome)
   Genes: V3C99_014168

32. Steryl-ester acylhydrolase (MAR03579), EC 3.1.1.13
   cholesterol-ester-9,12,15,18,21-tetra + H2O → (9Z,12Z,15Z,18Z,21Z)-TPA + cholesterol + H+  (lysosome)
   Genes: V3C99_014168

33. Steryl-ester acylhydrolase (MAR03591), EC 3.1.1.13
   cholesterol-ester-9,12,15,18-tetraco + H2O → (9Z,12Z,15Z,18Z)-TTA + cholesterol + H+  (lysosome)
   Genes: V3C99_014168

34. Steryl-ester acylhydrolase (MAR03562), EC 3.1.1.13
   cholesterol-ester-9-eicose + H2O → 9-eicosenoic acid + cholesterol + H+  (lysosome)
   Genes: V3C99_014168

35. Steryl-ester acylhydrolase (MAR03550), EC 3.1.1.13
   cholesterol-ester-9-heptade + H2O → 9-heptadecylenic acid + cholesterol + H+  (lysosome)
   Genes: V3C99_014168

36. Steryl-ester acylhydrolase (MAR03555), EC 3.1.1.13
   cholesterol-ester-9-octa + H2O → cholesterol + elaidate + H+  (lysosome)
   Genes: V3C99_014168

37. Steryl-ester acylhydrolase (MAR03541), EC 3.1.1.13
   cholesterol-ester-9-tetrade + H2O → (9E)-tetradecenoic acid + cholesterol + H+  (lysosome)
   Genes: V3C99_014168

38. Steryl-ester acylhydrolase (MAR03589), EC 3.1.1.13
   cholesterol-ester-arach + H2O → arachidonate + cholesterol + H+  (lysosome)
   Genes: V3C99_014168
   Evidence: PMID 11230747, 8112342

39. Steryl-ester acylhydrolase (MAR03554), EC 3.1.1.13
   cholesterol-ester-cis-vac + H2O → cholesterol + cis-vaccenic acid + H+  (lysosome)
   Genes: V3C99_014168

40. Steryl-ester acylhydrolase (MAR03588), EC 3.1.1.13
   cholesterol-ester-dihomo-gamma + H2O → cholesterol + dihomo-gamma-linolenate + H+  (lysosome)
   Genes: V3C99_014168

41. Steryl-ester acylhydrolase (MAR03566), EC 3.1.1.13
   cholesterol-ester-docosa + H2O → behenic acid + cholesterol + H+  (lysosome)
   Genes: V3C99_014168

42. Steryl-ester acylhydrolase (MAR03559), EC 3.1.1.13
   cholesterol-ester-eico + H2O → cholesterol + eicosanoate + H+  (lysosome)
   Genes: V3C99_014168

43. Steryl-ester acylhydrolase (MAR03587), EC 3.1.1.13
   cholesterol-ester-gamma-lin + H2O → cholesterol + gamma-linolenate + H+  (lysosome)
   Genes: V3C99_014168

44. Steryl-ester acylhydrolase (MAR03565), EC 3.1.1.13
   cholesterol-ester-heneico + H2O → cholesterol + H+ + heneicosanoic acid  (lysosome)
   Genes: V3C99_014168

45. Steryl-ester acylhydrolase (MAR03548), EC 3.1.1.13
   cholesterol-ester-hepta + H2O → cholesterol + H+ + margaric acid  (lysosome)
   Genes: V3C99_014168

46. Steryl-ester acylhydrolase (MAR03572), EC 3.1.1.13
   cholesterol-ester-hexacosa + H2O → cerotic acid + cholesterol + H+  (lysosome)
   Genes: V3C99_014168

47. Steryl-ester acylhydrolase (MAR03573), EC 3.1.1.13
   cholesterol-ester-hexecose + H2O → cholesterol + H+ + ximenic acid  (lysosome)
   Genes: V3C99_014168

48. Steryl-ester acylhydrolase (MAR03538), EC 3.1.1.13
   cholesterol-ester-laur + H2O → cholesterol + H+ + lauric acid  (lysosome)
   Genes: V3C99_014168

49. Steryl-ester acylhydrolase (MAR03586), EC 3.1.1.13
   cholesterol-ester-lin + H2O → cholesterol + H+ + linoleate  (lysosome)
   Genes: V3C99_014168
   Evidence: PMID 11230747, 8112342

50. Steryl-ester acylhydrolase (MAR03574), EC 3.1.1.13
   cholesterol-ester-linolen + H2O → cholesterol + H+ + linolenate  (lysosome)
   Genes: V3C99_014168

51. Steryl-ester acylhydrolase (MAR03540), EC 3.1.1.13
   cholesterol-ester-myrist + H2O → cholesterol + H+ + myristic acid  (lysosome)
   Genes: V3C99_014168

52. MAR03622
   cholesterol-ester plasma pool ⇌ 0.0001 cholesterol-ester-10,13,16,19-docosa + 0.0001 cholesterol-ester-10,13,16-docosa + 0.0001 cholesterol-ester-10-hepta + 0.0001 cholesterol-ester-11,14,17-eico + 0.0001 cholesterol-ester-11,14-eicosa + 0.0001 cholesterol-ester-11-docose + 0.0001 cholesterol-ester-11-eico + 0.0001 cholesterol-ester-12,15,18,21-tetracosa + 0.0001 cholesterol-ester-13,16,19-doco + 0.0001 cholesterol-ester-13,16-docosa + 0.0001 cholesterol-ester-13-docose + 0.0001 cholesterol-ester-13-eicose + 0.0001 cholesterol-ester-13-octade + 0.0001 cholesterol-ester-15-tetra + 0.0041 cholesterol-ester-4,7,10,13,16,19-doco + 0.0001 cholesterol-ester-4,7,10,13,16-docosa + 0.0071 cholesterol-ester-5,8,11,14,17-eico + 0.0001 cholesterol-ester-5,8,11-eico + 0.0001 cholesterol-ester-5-tetra + 0.0001 cholesterol-ester-6,9,12,15,18,21-tetra + 0.0001 cholesterol-ester-6,9,12,15,18-tetraco + 0.0001 cholesterol-ester-6,9,12,15-octa + 0.0001 cholesterol-ester-6,9-octa + 0.0001 cholesterol-ester-7,10,13,16,19-docosa + 0.0001 cholesterol-ester-7,10,13,16-docosa + 0.0406 cholesterol-ester-7-hexa + 0.0001 cholesterol-ester-7-octade + 0.0001 cholesterol-ester-7-tetrade + 0.0001 cholesterol-ester-8,11,14,17-eico + 0.0001 cholesterol-ester-8,11-eico + 0.0001 cholesterol-ester-9,12,15,18,21-tetra + 0.0001 cholesterol-ester-9,12,15,18-tetraco + 0.0001 cholesterol-ester-9-eicose + 0.0001 cholesterol-ester-9-heptade + 0.0001 cholesterol-ester-9-octa + 0.0001 cholesterol-ester-9-tetrade + 0.0518 cholesterol-ester-arach + 0.0001 cholesterol-ester-cis-vac + 0.005 cholesterol-ester-dihomo-gamma + 0.0001 cholesterol-ester-docosa + 0.0001 cholesterol-ester-eico + 0.0001 cholesterol-ester-gamma-lin + 0.0001 cholesterol-ester-heneico + 0.0001 cholesterol-ester-hepta + 0.0001 cholesterol-ester-hexacosa + 0.0001 cholesterol-ester-hexecose + 0.0001 cholesterol-ester-laur + 0.5254 cholesterol-ester-lin + 0.0061 cholesterol-ester-linolen + 0.0081 cholesterol-ester-myrist + 0.0001 cholesterol-ester-nanode + 0.1958 cholesterol-ester-ol + 0.138 cholesterol-ester-palm + 0.0001 cholesterol-ester-palmn + 0.0001 cholesterol-ester-penta + 0.0132 cholesterol-ester-stea + 0.0001 cholesterol-ester-tetraco + 0.0001 cholesterol-ester-trico + 0.0001 cholesterol-ester-tridec  (endoplasmic reticulum)

53. Steryl-ester acylhydrolase (MAR03730), EC 3.1.1.13
   cholesterol-ester-10,13,16,19-docosa + H2O → 10,13,16,19-docosatetraenoic acid + cholesterol + H+  (endoplasmic reticulum)
   Genes: V3C99_014168

54. Acyl-CoA:cholesterol O-acyltransferase (MAR03625), EC 2.3.1.26
   cholesterol + lauroyl-CoA → cholesterol-ester-laur + CoA  (endoplasmic reticulum)
   Genes: V3C99_004758

55. Steryl-ester acylhydrolase (MAR03684), EC 3.1.1.13
   cholesterol-ester-laur + H2O → cholesterol + H+ + lauric acid  (endoplasmic reticulum)
   Genes: V3C99_014168

56. Acyl-CoA:cholesterol O-acyltransferase (MAR03626), EC 2.3.1.26
   cholesterol + tridecanoyl-CoA → cholesterol-ester-tridec + CoA  (endoplasmic reticulum)
   Genes: V3C99_004758

57. Steryl-ester acylhydrolase (MAR03685), EC 3.1.1.13
   cholesterol-ester-tridec + H2O → cholesterol + H+ + tridecylic acid  (endoplasmic reticulum)
   Genes: V3C99_014168

58. Acyl-CoA:cholesterol O-acyltransferase (MAR03627), EC 2.3.1.26
   cholesterol + myristoyl-CoA → cholesterol-ester-myrist + CoA  (endoplasmic reticulum)
   Genes: V3C99_004758

59. Steryl-ester acylhydrolase (MAR03686), EC 3.1.1.13
   cholesterol-ester-myrist + H2O → cholesterol + H+ + myristic acid  (endoplasmic reticulum)
   Genes: V3C99_014168

60. Acyl-CoA:cholesterol O-acyltransferase (MAR03628), EC 2.3.1.26
   (9E)-tetradecenoyl-CoA + cholesterol → cholesterol-ester-9-tetrade + CoA  (endoplasmic reticulum)
   Genes: V3C99_004758

61. Steryl-ester acylhydrolase (MAR03687), EC 3.1.1.13
   cholesterol-ester-9-tetrade + H2O → (9E)-tetradecenoic acid + cholesterol + H+  (endoplasmic reticulum)
   Genes: V3C99_014168

62. Acyl-CoA:cholesterol O-acyltransferase (MAR03629), EC 2.3.1.26
   (7Z)-tetradecenoyl-CoA + cholesterol → cholesterol-ester-7-tetrade + CoA  (endoplasmic reticulum)
   Genes: V3C99_004758

63. Steryl-ester acylhydrolase (MAR03688), EC 3.1.1.13
   cholesterol-ester-7-tetrade + H2O → (7Z)-tetradecenoic acid + cholesterol + H+  (endoplasmic reticulum)
   Genes: V3C99_014168

64. Acyl-CoA:cholesterol O-acyltransferase (MAR03630), EC 2.3.1.26
   5-tetradecenoyl-CoA + cholesterol → cholesterol-ester-5-tetra + CoA  (endoplasmic reticulum)
   Genes: V3C99_004758

65. Steryl-ester acylhydrolase (MAR03689), EC 3.1.1.13
   cholesterol-ester-5-tetra + H2O → cholesterol + H+ + physeteric acid  (endoplasmic reticulum)
   Genes: V3C99_014168

66. Acyl-CoA:cholesterol O-acyltransferase (MAR03631), EC 2.3.1.26
   cholesterol + pentadecanoyl-CoA → cholesterol-ester-penta + CoA  (endoplasmic reticulum)
   Genes: V3C99_004758

67. Steryl-ester acylhydrolase (MAR03690), EC 3.1.1.13
   cholesterol-ester-penta + H2O → cholesterol + H+ + pentadecylic acid  (endoplasmic reticulum)
   Genes: V3C99_014168

68. Acyl-CoA:cholesterol O-acyltransferase (MAR03632), EC 2.3.1.26
   cholesterol + palmitoyl-CoA → cholesterol-ester-palm + CoA  (endoplasmic reticulum)
   Genes: V3C99_004758
   Evidence: PMID 2760547, 7822296, 9242919

69. Steryl-ester acylhydrolase (MAR03691), EC 3.1.1.13
   cholesterol-ester-palm + H2O → cholesterol + H+ + palmitate  (endoplasmic reticulum)
   Genes: V3C99_014168
   Evidence: PMID 11230747, 8112342

70. Acyl-CoA:cholesterol O-acyltransferase (MAR03633), EC 2.3.1.26
   7-hexadecenoyl-CoA + cholesterol → cholesterol-ester-7-hexa + CoA  (endoplasmic reticulum)
   Genes: V3C99_004758

71. Steryl-ester acylhydrolase (MAR03692), EC 3.1.1.13
   cholesterol-ester-7-hexa + H2O → 7-palmitoleic acid + cholesterol + H+  (endoplasmic reticulum)
   Genes: V3C99_014168

72. Acyl-CoA:cholesterol O-acyltransferase (MAR03634), EC 2.3.1.26
   cholesterol + palmitoleoyl-CoA → cholesterol-ester-palmn + CoA  (endoplasmic reticulum)
   Genes: V3C99_004758
   Evidence: PMID 2760547, 7822296, 9242919

73. Steryl-ester acylhydrolase (MAR03693), EC 3.1.1.13
   cholesterol-ester-palmn + H2O → cholesterol + H+ + palmitolate  (endoplasmic reticulum)
   Genes: V3C99_014168
   Evidence: PMID 11230747, 8112342

74. Acyl-CoA:cholesterol O-acyltransferase (MAR03635), EC 2.3.1.26
   cholesterol + heptadecanoyl-CoA → cholesterol-ester-hepta + CoA  (endoplasmic reticulum)
   Genes: V3C99_004758

75. Steryl-ester acylhydrolase (MAR03694), EC 3.1.1.13
   cholesterol-ester-hepta + H2O → cholesterol + H+ + margaric acid  (endoplasmic reticulum)
   Genes: V3C99_014168

76. Acyl-CoA:cholesterol O-acyltransferase (MAR03636), EC 2.3.1.26
   (10Z)-heptadecenoyl-CoA + cholesterol → cholesterol-ester-10-hepta + CoA  (endoplasmic reticulum)
   Genes: V3C99_004758

77. Steryl-ester acylhydrolase (MAR03695), EC 3.1.1.13
   cholesterol-ester-10-hepta + H2O → (10Z)-heptadecenoic acid + cholesterol + H+  (endoplasmic reticulum)
   Genes: V3C99_014168

78. Acyl-CoA:cholesterol O-acyltransferase (MAR03637), EC 2.3.1.26
   9-heptadecenoyl-CoA + cholesterol → cholesterol-ester-9-heptade + CoA  (endoplasmic reticulum)
   Genes: V3C99_004758

79. Steryl-ester acylhydrolase (MAR03696), EC 3.1.1.13
   cholesterol-ester-9-heptade + H2O → 9-heptadecylenic acid + cholesterol + H+  (endoplasmic reticulum)
   Genes: V3C99_014168

80. Acyl-CoA:cholesterol O-acyltransferase (MAR03638), EC 2.3.1.26
   cholesterol + stearoyl-CoA → cholesterol-ester-stea + CoA  (endoplasmic reticulum)
   Genes: V3C99_004758
   Evidence: PMID 2760547, 7822296, 9242919

81. Steryl-ester acylhydrolase (MAR03697), EC 3.1.1.13
   cholesterol-ester-stea + H2O → cholesterol + H+ + stearate  (endoplasmic reticulum)
   Genes: V3C99_014168
   Evidence: PMID 11230747, 8112342

82. Acyl-CoA:cholesterol O-acyltransferase (MAR03639), EC 2.3.1.26
   (13Z)-octadecenoyl-CoA + cholesterol → cholesterol-ester-13-octade + CoA  (endoplasmic reticulum)
   Genes: V3C99_004758

83. Steryl-ester acylhydrolase (MAR03698), EC 3.1.1.13
   cholesterol-ester-13-octade + H2O → (13Z)-octadecenoic acid + cholesterol + H+  (endoplasmic reticulum)
   Genes: V3C99_014168

84. Acyl-CoA:cholesterol O-acyltransferase (MAR03640), EC 2.3.1.26
   cholesterol + cis-vaccenoyl-CoA → cholesterol-ester-cis-vac + CoA  (endoplasmic reticulum)
   Genes: V3C99_004758

85. Steryl-ester acylhydrolase (MAR03699), EC 3.1.1.13
   cholesterol-ester-cis-vac + H2O → cholesterol + cis-vaccenic acid + H+  (endoplasmic reticulum)
   Genes: V3C99_014168

86. Acyl-CoA:cholesterol O-acyltransferase (MAR03641), EC 2.3.1.26
   cholesterol + oleoyl-CoA → cholesterol-ester-ol + CoA  (endoplasmic reticulum)
   Genes: V3C99_004758
   Evidence: PMID 2760547, 7822296, 9242919

87. Steryl-ester acylhydrolase (MAR03700), EC 3.1.1.13
   cholesterol-ester-ol + H2O → cholesterol + H+ + oleate  (endoplasmic reticulum)
   Genes: V3C99_014168
   Evidence: PMID 11230747, 8112342

88. Acyl-CoA:cholesterol O-acyltransferase (MAR03642), EC 2.3.1.26
   (9E)-octadecenoyl-CoA + cholesterol → cholesterol-ester-9-octa + CoA  (endoplasmic reticulum)
   Genes: V3C99_004758

89. Steryl-ester acylhydrolase (MAR03701), EC 3.1.1.13
   cholesterol-ester-9-octa + H2O → cholesterol + elaidate + H+  (endoplasmic reticulum)
   Genes: V3C99_014168

90. Acyl-CoA:cholesterol O-acyltransferase (MAR03643), EC 2.3.1.26
   (7Z)-octadecenoyl-CoA + cholesterol → cholesterol-ester-7-octade + CoA  (endoplasmic reticulum)
   Genes: V3C99_004758

91. Steryl-ester acylhydrolase (MAR03702), EC 3.1.1.13
   cholesterol-ester-7-octade + H2O → (7Z)-octadecenoic acid + cholesterol + H+  (endoplasmic reticulum)
   Genes: V3C99_014168

92. Acyl-CoA:cholesterol O-acyltransferase (MAR03644), EC 2.3.1.26
   (6Z,9Z)-octadecadienoyl-CoA + cholesterol → cholesterol-ester-6,9-octa + CoA  (endoplasmic reticulum)
   Genes: V3C99_004758

93. Steryl-ester acylhydrolase (MAR03703), EC 3.1.1.13
   cholesterol-ester-6,9-octa + H2O → (6Z,9Z)-octadecadienoic acid + cholesterol + H+  (endoplasmic reticulum)
   Genes: V3C99_014168

94. Acyl-CoA:cholesterol O-acyltransferase (MAR03645), EC 2.3.1.26
   cholesterol + nonadecanoyl-CoA → cholesterol-ester-nanode + CoA  (endoplasmic reticulum)
   Genes: V3C99_004758

95. Steryl-ester acylhydrolase (MAR03704), EC 3.1.1.13
   cholesterol-ester-nanode + H2O → cholesterol + H+ + nonadecylic acid  (endoplasmic reticulum)
   Genes: V3C99_014168

96. Acyl-CoA:cholesterol O-acyltransferase (MAR03646), EC 2.3.1.26
   cholesterol + eicosanoyl-CoA → cholesterol-ester-eico + CoA  (endoplasmic reticulum)
   Genes: V3C99_004758

97. Steryl-ester acylhydrolase (MAR03705), EC 3.1.1.13
   cholesterol-ester-eico + H2O → cholesterol + eicosanoate + H+  (endoplasmic reticulum)
   Genes: V3C99_014168

98. Acyl-CoA:cholesterol O-acyltransferase (MAR03647), EC 2.3.1.26
   (13Z)-eicosenoyl-CoA + cholesterol → cholesterol-ester-13-eicose + CoA  (endoplasmic reticulum)
   Genes: V3C99_004758

99. Steryl-ester acylhydrolase (MAR03706), EC 3.1.1.13
   cholesterol-ester-13-eicose + H2O → (13Z)-eicosenoic acid + cholesterol + H+  (endoplasmic reticulum)
   Genes: V3C99_014168

100. Acyl-CoA:cholesterol O-acyltransferase (MAR03648), EC 2.3.1.26
   (11Z)-eicosenoyl-CoA + cholesterol → cholesterol-ester-11-eico + CoA  (endoplasmic reticulum)
   Genes: V3C99_004758

101. Steryl-ester acylhydrolase (MAR03707), EC 3.1.1.13
   cholesterol-ester-11-eico + H2O → cholesterol + cis-gondoic acid + H+  (endoplasmic reticulum)
   Genes: V3C99_014168

102. Acyl-CoA:cholesterol O-acyltransferase (MAR03649), EC 2.3.1.26
   9-eicosenoyl-CoA + cholesterol → cholesterol-ester-9-eicose + CoA  (endoplasmic reticulum)
   Genes: V3C99_004758

103. Steryl-ester acylhydrolase (MAR03708), EC 3.1.1.13
   cholesterol-ester-9-eicose + H2O → 9-eicosenoic acid + cholesterol + H+  (endoplasmic reticulum)
   Genes: V3C99_014168

104. Acyl-CoA:cholesterol O-acyltransferase (MAR03650), EC 2.3.1.26
   (8Z,11Z)-eicosadienoyl-CoA + cholesterol → cholesterol-ester-8,11-eico + CoA  (endoplasmic reticulum)
   Genes: V3C99_004758

105. Steryl-ester acylhydrolase (MAR03709), EC 3.1.1.13
   cholesterol-ester-8,11-eico + H2O → 8,11-eicosadienoic acid + cholesterol + H+  (endoplasmic reticulum)
   Genes: V3C99_014168

106. Acyl-CoA:cholesterol O-acyltransferase (MAR03651), EC 2.3.1.26
   (5Z,8Z,11Z)-eicosatrienoyl-CoA + cholesterol → cholesterol-ester-5,8,11-eico + CoA  (endoplasmic reticulum)
   Genes: V3C99_004758

107. Steryl-ester acylhydrolase (MAR03710), EC 3.1.1.13
   cholesterol-ester-5,8,11-eico + H2O → cholesterol + H+ + mead acid  (endoplasmic reticulum)
   Genes: V3C99_014168

108. Acyl-CoA:cholesterol O-acyltransferase (MAR03652), EC 2.3.1.26
   cholesterol + heneicosanoyl-CoA → cholesterol-ester-heneico + CoA  (endoplasmic reticulum)
   Genes: V3C99_004758

109. Steryl-ester acylhydrolase (MAR03711), EC 3.1.1.13
   cholesterol-ester-heneico + H2O → cholesterol + H+ + heneicosanoic acid  (endoplasmic reticulum)
   Genes: V3C99_014168

110. Acyl-CoA:cholesterol O-acyltransferase (MAR03653), EC 2.3.1.26
   cholesterol + docosanoyl-CoA → cholesterol-ester-docosa + CoA  (endoplasmic reticulum)
   Genes: V3C99_004758

111. Steryl-ester acylhydrolase (MAR03712), EC 3.1.1.13
   cholesterol-ester-docosa + H2O → behenic acid + cholesterol + H+  (endoplasmic reticulum)
   Genes: V3C99_014168

112. Acyl-CoA:cholesterol O-acyltransferase (MAR03654), EC 2.3.1.26
   (13Z)-docosenoyl-CoA + cholesterol → cholesterol-ester-13-docose + CoA  (endoplasmic reticulum)
   Genes: V3C99_004758

113. Steryl-ester acylhydrolase (MAR03713), EC 3.1.1.13
   cholesterol-ester-13-docose + H2O → cholesterol + cis-erucic acid + H+  (endoplasmic reticulum)
   Genes: V3C99_014168

114. Acyl-CoA:cholesterol O-acyltransferase (MAR03655), EC 2.3.1.26
   (11Z)-docosenoyl-CoA + cholesterol → cholesterol-ester-11-docose + CoA  (endoplasmic reticulum)
   Genes: V3C99_004758

115. Steryl-ester acylhydrolase (MAR03714), EC 3.1.1.13
   cholesterol-ester-11-docose + H2O → cholesterol + cis-cetoleic acid + H+  (endoplasmic reticulum)
   Genes: V3C99_014168

116. Acyl-CoA:cholesterol O-acyltransferase (MAR03656), EC 2.3.1.26
   cholesterol + tricosanoyl-CoA → cholesterol-ester-trico + CoA  (endoplasmic reticulum)
   Genes: V3C99_004758

117. Steryl-ester acylhydrolase (MAR03715), EC 3.1.1.13
   cholesterol-ester-trico + H2O → cholesterol + H+ + tricosanoic acid  (endoplasmic reticulum)
   Genes: V3C99_014168

118. Acyl-CoA:cholesterol O-acyltransferase (MAR03657), EC 2.3.1.26
   cholesterol + tetracosanoyl-CoA → cholesterol-ester-tetraco + CoA  (endoplasmic reticulum)
   Genes: V3C99_004758

119. Steryl-ester acylhydrolase (MAR03716), EC 3.1.1.13
   cholesterol-ester-tetraco + H2O → cholesterol + H+ + lignocerate  (endoplasmic reticulum)
   Genes: V3C99_014168

120. Acyl-CoA:cholesterol O-acyltransferase (MAR03658), EC 2.3.1.26
   (15Z)-tetracosenoyl-CoA + cholesterol → cholesterol-ester-15-tetra + CoA  (endoplasmic reticulum)
   Genes: V3C99_004758

121. Steryl-ester acylhydrolase (MAR03717), EC 3.1.1.13
   cholesterol-ester-15-tetra + H2O → cholesterol + H+ + nervonic acid  (endoplasmic reticulum)
   Genes: V3C99_014168

122. Acyl-CoA:cholesterol O-acyltransferase (MAR03659), EC 2.3.1.26
   cholesterol + hexacosanoyl-CoA → cholesterol-ester-hexacosa + CoA  (endoplasmic reticulum)
   Genes: V3C99_004758

123. Steryl-ester acylhydrolase (MAR03718), EC 3.1.1.13
   cholesterol-ester-hexacosa + H2O → cerotic acid + cholesterol + H+  (endoplasmic reticulum)
   Genes: V3C99_014168

124. Acyl-CoA:cholesterol O-acyltransferase (MAR03660), EC 2.3.1.26
   cholesterol + hexacosenoyl-CoA → cholesterol-ester-hexecose + CoA  (endoplasmic reticulum)
   Genes: V3C99_004758

125. Steryl-ester acylhydrolase (MAR03719), EC 3.1.1.13
   cholesterol-ester-hexecose + H2O → cholesterol + H+ + ximenic acid  (endoplasmic reticulum)
   Genes: V3C99_014168

126. Acyl-CoA:cholesterol O-acyltransferase (MAR03661), EC 2.3.1.26
   cholesterol + linolenoyl-CoA → cholesterol-ester-linolen + CoA  (endoplasmic reticulum)
   Genes: V3C99_004758
   Evidence: PMID 2760547, 7822296, 9242919

127. Steryl-ester acylhydrolase (MAR03720), EC 3.1.1.13
   cholesterol-ester-linolen + H2O → cholesterol + H+ + linolenate  (endoplasmic reticulum)
   Genes: V3C99_014168
   Evidence: PMID 11230747, 8112342

128. Acyl-CoA:cholesterol O-acyltransferase (MAR03662), EC 2.3.1.26
   (6Z,9Z,12Z,15Z)-octadecatetraenoyl-CoA + cholesterol → cholesterol-ester-6,9,12,15-octa + CoA  (endoplasmic reticulum)
   Genes: V3C99_004758

129. Steryl-ester acylhydrolase (MAR03721), EC 3.1.1.13
   cholesterol-ester-6,9,12,15-octa + H2O → cholesterol + H+ + stearidonic acid  (endoplasmic reticulum)
   Genes: V3C99_014168

130. Acyl-CoA:cholesterol O-acyltransferase (MAR03663), EC 2.3.1.26
   (8Z,11Z,14Z,17Z)-eicosatetraenoyl-CoA + cholesterol → cholesterol-ester-8,11,14,17-eico + CoA  (endoplasmic reticulum)
   Genes: V3C99_004758

131. Steryl-ester acylhydrolase (MAR03722), EC 3.1.1.13
   cholesterol-ester-8,11,14,17-eico + H2O → cholesterol + H+ + omega-3-arachidonic acid  (endoplasmic reticulum)
   Genes: V3C99_014168

132. Acyl-CoA:cholesterol O-acyltransferase (MAR03664), EC 2.3.1.26
   (5Z,8Z,11Z,14Z,17Z)-eicosapentaenoyl-CoA + cholesterol → cholesterol-ester-5,8,11,14,17-eico + CoA  (endoplasmic reticulum)
   Genes: V3C99_004758

133. Steryl-ester acylhydrolase (MAR03723), EC 3.1.1.13
   cholesterol-ester-5,8,11,14,17-eico + H2O → cholesterol + EPA + H+  (endoplasmic reticulum)
   Genes: V3C99_014168

134. Acyl-CoA:cholesterol O-acyltransferase (MAR03665), EC 2.3.1.26
   (7Z,10Z,13Z,16Z,19Z)-docosapentaenoyl-CoA + cholesterol → cholesterol-ester-7,10,13,16,19-docosa + CoA  (endoplasmic reticulum)
   Genes: V3C99_004758

135. Steryl-ester acylhydrolase (MAR03724), EC 3.1.1.13
   cholesterol-ester-7,10,13,16,19-docosa + H2O → cholesterol + DPA + H+  (endoplasmic reticulum)
   Genes: V3C99_014168

136. Acyl-CoA:cholesterol O-acyltransferase (MAR03666), EC 2.3.1.26
   (9Z,12Z,15Z,18Z,21Z)-tetracosapentaenoyl-CoA + cholesterol → cholesterol-ester-9,12,15,18,21-tetra + CoA  (endoplasmic reticulum)
   Genes: V3C99_004758

137. Steryl-ester acylhydrolase (MAR03725), EC 3.1.1.13
   cholesterol-ester-9,12,15,18,21-tetra + H2O → (9Z,12Z,15Z,18Z,21Z)-TPA + cholesterol + H+  (endoplasmic reticulum)
   Genes: V3C99_014168

138. Acyl-CoA:cholesterol O-acyltransferase (MAR03667), EC 2.3.1.26
   (6Z,9Z,12Z,15Z,18Z,21Z)-tetracosahexaenoyl-CoA + cholesterol → cholesterol-ester-6,9,12,15,18,21-tetra + CoA  (endoplasmic reticulum)
   Genes: V3C99_004758

139. Steryl-ester acylhydrolase (MAR03726), EC 3.1.1.13
   cholesterol-ester-6,9,12,15,18,21-tetra + H2O → (6Z,9Z,12Z,15Z,18Z,21Z)-THA + cholesterol + H+  (endoplasmic reticulum)
   Genes: V3C99_014168

140. Acyl-CoA:cholesterol O-acyltransferase (MAR03668), EC 2.3.1.26
   (4Z,7Z,10Z,13Z,16Z,19Z)-docosahexaenoyl-CoA + cholesterol → cholesterol-ester-4,7,10,13,16,19-doco + CoA  (endoplasmic reticulum)
   Genes: V3C99_004758

141. Steryl-ester acylhydrolase (MAR03727), EC 3.1.1.13
   cholesterol-ester-4,7,10,13,16,19-doco + H2O → cholesterol + DHA + H+  (endoplasmic reticulum)
   Genes: V3C99_014168

142. Acyl-CoA:cholesterol O-acyltransferase (MAR03669), EC 2.3.1.26
   (11Z,14Z,17Z)-eicosatrienoyl-CoA + cholesterol → cholesterol-ester-11,14,17-eico + CoA  (endoplasmic reticulum)
   Genes: V3C99_004758

143. Steryl-ester acylhydrolase (MAR03728), EC 3.1.1.13
   cholesterol-ester-11,14,17-eico + H2O → (11Z,14Z,17Z)-eicosatrienoic acid + cholesterol + H+  (endoplasmic reticulum)
   Genes: V3C99_014168

144. Acyl-CoA:cholesterol O-acyltransferase (MAR03670), EC 2.3.1.26
   13,16,19-docosatrienoyl-CoA + cholesterol → cholesterol-ester-13,16,19-doco + CoA  (endoplasmic reticulum)
   Genes: V3C99_004758

145. Steryl-ester acylhydrolase (MAR03729), EC 3.1.1.13
   cholesterol-ester-13,16,19-doco + H2O → 13,16,19-docosatrienoic acid + cholesterol + H+  (endoplasmic reticulum)
   Genes: V3C99_014168

146. Acyl-CoA:cholesterol O-acyltransferase (MAR03671), EC 2.3.1.26
   10,13,16,19-docosatetraenoyl-CoA + cholesterol → cholesterol-ester-10,13,16,19-docosa + CoA  (endoplasmic reticulum)
   Genes: V3C99_004758

147. Acyl-CoA:cholesterol O-acyltransferase (MAR03672), EC 2.3.1.26
   12,15,18,21-tetracosatetraenoyl-CoA + cholesterol → cholesterol-ester-12,15,18,21-tetracosa + CoA  (endoplasmic reticulum)
   Genes: V3C99_004758

148. Steryl-ester acylhydrolase (MAR03731), EC 3.1.1.13
   cholesterol-ester-12,15,18,21-tetracosa + H2O → 12,15,18,21-tetracosatetraenoic acid + cholesterol + H+  (endoplasmic reticulum)
   Genes: V3C99_014168

149. Acyl-CoA:cholesterol O-acyltransferase (MAR03673), EC 2.3.1.26
   cholesterol + linoleoyl-CoA → cholesterol-ester-lin + CoA  (endoplasmic reticulum)
   Genes: V3C99_004758
   Evidence: PMID 2760547, 7822296, 9242919

150. Steryl-ester acylhydrolase (MAR03732), EC 3.1.1.13
   cholesterol-ester-lin + H2O → cholesterol + H+ + linoleate  (endoplasmic reticulum)
   Genes: V3C99_014168
   Evidence: PMID 11230747, 8112342

151. Acyl-CoA:cholesterol O-acyltransferase (MAR03674), EC 2.3.1.26
   cholesterol + gamma-linolenoyl-CoA → cholesterol-ester-gamma-lin + CoA  (endoplasmic reticulum)
   Genes: V3C99_004758
   Evidence: PMID 2760547, 7822296, 9242919

152. Steryl-ester acylhydrolase (MAR03733), EC 3.1.1.13
   cholesterol-ester-gamma-lin + H2O → cholesterol + gamma-linolenate + H+  (endoplasmic reticulum)
   Genes: V3C99_014168
   Evidence: PMID 11230747, 8112342

153. Acyl-CoA:cholesterol O-acyltransferase (MAR03675), EC 2.3.1.26
   cholesterol + dihomo-gamma-linolenoyl-CoA → cholesterol-ester-dihomo-gamma + CoA  (endoplasmic reticulum)
   Genes: V3C99_004758

154. Steryl-ester acylhydrolase (MAR03734), EC 3.1.1.13
   cholesterol-ester-dihomo-gamma + H2O → cholesterol + dihomo-gamma-linolenate + H+  (endoplasmic reticulum)
   Genes: V3C99_014168

155. Acyl-CoA:cholesterol O-acyltransferase (MAR03676), EC 2.3.1.26
   arachidonyl-CoA + cholesterol → cholesterol-ester-arach + CoA  (endoplasmic reticulum)
   Genes: V3C99_004758
   Evidence: PMID 2760547, 7822296, 9242919

156. Steryl-ester acylhydrolase (MAR03735), EC 3.1.1.13
   cholesterol-ester-arach + H2O → arachidonate + cholesterol + H+  (endoplasmic reticulum)
   Genes: V3C99_014168
   Evidence: PMID 11230747, 8112342

157. Acyl-CoA:cholesterol O-acyltransferase (MAR03677), EC 2.3.1.26
   (7Z,10Z,13Z,16Z)-docosatetraenoyl-CoA + cholesterol → cholesterol-ester-7,10,13,16-docosa + CoA  (endoplasmic reticulum)
   Genes: V3C99_004758

158. Steryl-ester acylhydrolase (MAR03736), EC 3.1.1.13
   cholesterol-ester-7,10,13,16-docosa + H2O → adrenic acid + cholesterol + H+  (endoplasmic reticulum)
   Genes: V3C99_014168

159. Acyl-CoA:cholesterol O-acyltransferase (MAR03678), EC 2.3.1.26
   (9Z,12Z,15Z,18Z)-tetracosatetraenoyl-CoA + cholesterol → cholesterol-ester-9,12,15,18-tetraco + CoA  (endoplasmic reticulum)
   Genes: V3C99_004758

160. Steryl-ester acylhydrolase (MAR03737), EC 3.1.1.13
   cholesterol-ester-9,12,15,18-tetraco + H2O → (9Z,12Z,15Z,18Z)-TTA + cholesterol + H+  (endoplasmic reticulum)
   Genes: V3C99_014168

161. Acyl-CoA:cholesterol O-acyltransferase (MAR03679), EC 2.3.1.26
   (6Z,9Z,12Z,15Z,18Z)-tetracosapentaenoyl-CoA + cholesterol → cholesterol-ester-6,9,12,15,18-tetraco + CoA  (endoplasmic reticulum)
   Genes: V3C99_004758

162. Steryl-ester acylhydrolase (MAR03738), EC 3.1.1.13
   cholesterol-ester-6,9,12,15,18-tetraco + H2O → (6Z,9Z,12Z,15Z,18Z)-TPA + cholesterol + H+  (endoplasmic reticulum)
   Genes: V3C99_014168

163. Acyl-CoA:cholesterol O-acyltransferase (MAR03680), EC 2.3.1.26
   (4Z,7Z,10Z,13Z,16Z)-docosapentaenoyl-CoA + cholesterol → cholesterol-ester-4,7,10,13,16-docosa + CoA  (endoplasmic reticulum)
   Genes: V3C99_004758

164. Steryl-ester acylhydrolase (MAR03739), EC 3.1.1.13
   cholesterol-ester-4,7,10,13,16-docosa + H2O → (4Z,7Z,10Z,13Z,16Z)-DPA + cholesterol + H+  (endoplasmic reticulum)
   Genes: V3C99_014168

165. Acyl-CoA:cholesterol O-acyltransferase (MAR03681), EC 2.3.1.26
   (11Z,14Z)-eicosadienoyl-CoA + cholesterol → cholesterol-ester-11,14-eicosa + CoA  (endoplasmic reticulum)
   Genes: V3C99_004758

166. Steryl-ester acylhydrolase (MAR03740), EC 3.1.1.13
   cholesterol-ester-11,14-eicosa + H2O → (11Z,14Z)-eicosadienoic acid + cholesterol + H+  (endoplasmic reticulum)
   Genes: V3C99_014168

167. Acyl-CoA:cholesterol O-acyltransferase (MAR03682), EC 2.3.1.26
   (13Z,16Z)-docosadienoyl-CoA + cholesterol → cholesterol-ester-13,16-docosa + CoA  (endoplasmic reticulum)
   Genes: V3C99_004758

168. Steryl-ester acylhydrolase (MAR03741), EC 3.1.1.13
   cholesterol-ester-13,16-docosa + H2O → (13Z,16Z)-docosadienoic acid + cholesterol + H+  (endoplasmic reticulum)
   Genes: V3C99_014168

169. Acyl-CoA:cholesterol O-acyltransferase (MAR03683), EC 2.3.1.26
   10,13,16-docosatrienoyl-CoA + cholesterol → cholesterol-ester-10,13,16-docosa + CoA  (endoplasmic reticulum)
   Genes: V3C99_004758

170. Steryl-ester acylhydrolase (MAR03742), EC 3.1.1.13
   cholesterol-ester-10,13,16-docosa + H2O → 10,13,16-docosatriynoic acid + cholesterol + H+  (endoplasmic reticulum)
   Genes: V3C99_014168

171. Steryl-ester acylhydrolase (MAR03539), EC 3.1.1.13
   cholesterol-ester-tridec + H2O → cholesterol + H+ + tridecylic acid  (lysosome)
   Genes: V3C99_014168

172. Steryl-ester acylhydrolase (MAR03544), EC 3.1.1.13
   cholesterol-ester-penta + H2O → cholesterol + H+ + pentadecylic acid  (lysosome)
   Genes: V3C99_014168

173. Steryl-ester acylhydrolase (MAR03545), EC 3.1.1.13
   cholesterol-ester-palm + H2O → cholesterol + H+ + palmitate  (lysosome)
   Genes: V3C99_014168
   Evidence: PMID 11230747, 8112342

174. Steryl-ester acylhydrolase (MAR03547), EC 3.1.1.13
   cholesterol-ester-palmn + H2O → cholesterol + H+ + palmitolate  (lysosome)
   Genes: V3C99_014168

175. Steryl-ester acylhydrolase (MAR03551), EC 3.1.1.13
   cholesterol-ester-stea + H2O → cholesterol + H+ + stearate  (lysosome)
   Genes: V3C99_014168
   Evidence: PMID 11230747, 8112342

176. Steryl-ester acylhydrolase (MAR03552), EC 3.1.1.13
   cholesterol-ester-ol + H2O → cholesterol + H+ + oleate  (lysosome)
   Genes: V3C99_014168
   Evidence: PMID 11230747, 8112342

177. Steryl-ester acylhydrolase (MAR03558), EC 3.1.1.13
   cholesterol-ester-nanode + H2O → cholesterol + H+ + nonadecylic acid  (lysosome)
   Genes: V3C99_014168

178. Steryl-ester acylhydrolase (MAR03569), EC 3.1.1.13
   cholesterol-ester-trico + H2O → cholesterol + H+ + tricosanoic acid  (lysosome)
   Genes: V3C99_014168

179. Steryl-ester acylhydrolase (MAR03570), EC 3.1.1.13
   cholesterol-ester-tetraco + H2O → cholesterol + H+ + lignocerate  (lysosome)
   Genes: V3C99_014168

Genes: V3C99_014168, V3C99_004758